Organism: Blastomyces silverae. Proteins placed by automatic annotation (unreviewed entries).

Sub-pathway: AMP from adenine
Step 1 of 1: adenine phosphoribosyltransferase (EC 2.4.2.7). Genes: EMPG_14391 (A0A0H1BFP5)
  AMP + diphosphate = 5-phospho-alpha-D-ribose 1-diphosphate + adenine [RHEA:16609]

Sub-pathway: AMP from adenosine
Step 1 of 1: adenosine kinase (EC 2.7.1.20). Genes: EMPG_15914 (A0A0H1BB95)
  adenosine + ATP = AMP + ADP + H(+) [RHEA:20824]

Pathway: AMP biosynthesis via salvage pathway (purine metabolism) in Blastomyces silverae.
